Glycerophospholipid metabolism in unclassified Clostridiales 4 (metagenomic species pangenome msp_0699)
Subsystem of Gut microbiome atlas model msp_0699, a genome-scale metabolic model of unclassified Clostridiales 4 (metagenomic species pangenome msp_0699). It holds 13 reactions.
The model file names no subsystems; reactions are grouped by the subsystem or pathway that their identifiers have in BiGG, VMH, KEGG or MetaCyc, so a group may be only a fragment of its pathway.

reaction | equation | compartment | EC | gene rule | PMID
sn-Glycerol-3-phosphate:NAD+ 2-oxidoreductase | NADH + H+ + Glycerone-phosphate -> NAD + Glycerol-3-phosphate | cytosol | 1.1.1.8, 1.1.1.94, 1.1.1.261 | - | -
CTP:sn-glycerol-3-phosphate cytidylyltransferase | CTP + Glycerol-3-phosphate <-> PPi + CDPglycerol | cytosol | 2.7.7.39 | - | -
CDPdiacylglycerol:sn-glycerol-3-phosphate 3-phosphatidyltransferase | Glycerol-3-phosphate + CDP-diacylglycerol -> CMP + Phosphatidylglycerophosphate | cytosol | 2.7.8.5 | - | -
Phosphatidylglycerophosphate phosphohydrolase | H2O + Phosphatidylglycerophosphate -> Phosphate + H+ + Phosphatidylglycerol | cytosol | 3.1.3.27 | - | -
rxn06081 | CDP-diacylglycerol + Phosphatidylglycerol -> CMP + Cardiolipin | cytosol | 2.7.8.- | - | -
cardiolipin synthase | 2 Phosphatidylglycerol <-> Glycerol + Cardiolipin | cytosol | 2.7.8.- | - | -
sn-Glycerol-3-phosphate:NADP+ 2-oxidoreductase | NADPH + H+ + Glycerone-phosphate -> NADP + Glycerol-3-phosphate | cytosol | 1.1.1.261, 1.1.1.94 | - | -
sn-Glycero-3-phosphocholine glycerophosphohydrolase | H2O + Glycerophosphocholine -> Glycerol-3-phosphate + Choline | cytosol | 3.1.4.2, 3.1.4.46 | - | -
sn-Glycero-3-phosphoethanolamine glycerophosphohydrolase | H2O + Glycerophosphoethanolamine -> Glycerol-3-phosphate + Aminoethanol | cytosol | 3.1.4.2, 3.1.4.46 | - | -
CTP:phosphatidate cytidyltransferase | CTP + 1,2-diacyl-sn-glycerol 3-phosphate <-> PPi + CDP-diacylglycerol | cytosol | 2.7.7.41 | - | -
S-Adenosyl-L-methionine:phosphatidyl-N-methylethanolamine | S-Adenosyl-homocysteine + H+ + Lecithin -> S-Adenosyl-L-methionine + Phosphatidyl-N-dimethylethanolamine | cytosol | 2.1.1.71 | - | -
S-Adenosyl-L-methionine:phosphatidylethanolamine N-methyltransferase | S-Adenosyl-L-methionine + Phosphatidylethanolamine -> S-Adenosyl-homocysteine + H+ + Phosphatidyl-N-methylethanolamine | cytosol | 2.1.1.17 | - | -
S-Adenosyl-L-methionine:phosphatidyl-N-methylethanolamine | S-Adenosyl-L-methionine + Phosphatidyl-N-methylethanolamine <-> S-Adenosyl-homocysteine + Phosphatidyl-N-dimethylethanolamine | cytosol | 2.1.1.71 | - | -